Biosynthesis of various siderophores - Halobacillus litoralis
KEGG pathway hli00975
Organism: Halobacillus litoralis (Prokaryotes > Bacteria > Bacilli > Halobacillus)
Projected from a reference pathway through KEGG orthologs, so not all of it need apply to this organism.
Class: Metabolism > Biosynthesis of other secondary metabolites

Staphyloferrin A biosynthesis, L-ornithine => staphyloferrin A (module M00876, complete in this genome)
(1) L-Ornithine <=> D-Ornithine (R00672, EC 5.1.1.12). Catalysed by ornithine racemase: HLI_03205.
(2) D-Ornithine + Citrate => N5-Citryl-D-ornithine. D-Ornithine + Citrate + ATP <=> N5-Citryl-D-ornithine + AMP + Diphosphate (R12353, EC 6.3.2.58). Catalysed by D-ornithine---citrate ligase: HLI_03740.
(3) N5-Citryl-D-ornithine + Citrate => Staphyloferrin A. N5-Citryl-D-ornithine + Citrate + ATP <=> Staphyloferrin A + AMP + Diphosphate (R12354, EC 6.3.2.57). Catalysed by staphyloferrin A synthase: HLI_03745.

Further reactions
  2-[(L-Alanin-3-ylcarbamoyl)methyl]-2-hydroxybutanedioate => 2-[(2-Aminoethylcarbamoyl)methyl]-2-hydroxybutanedioate. 2-[(L-Alanin-3-ylcarbamoyl)methyl]-2-hydroxybutanedioate <=> 2-[(2-Aminoethylcarbamoyl)methyl]-2-hydroxybutanedioate + CO2 (R12309, EC 4.1.1.117). Catalysed by 2-[(L-alanin-3-ylcarbamoyl)methyl]-2-hydroxybutanedioate decarboxylase: HLI_03735.
  Links L-Aspartate 4-semialdehyde and L-2,4-Diaminobutanoate. L-Glutamate + L-Aspartate 4-semialdehyde <=> 2-Oxoglutarate + L-2,4-Diaminobutanoate (R06977, EC 2.6.1.76). Catalysed by diaminobutyrate-2-oxoglutarate transaminase: ectB (HLI_19895), HLI_20500.
  Links L-2,4-Diaminobutanoate and 1,3-Diaminopropane. L-2,4-Diaminobutanoate <=> 1,3-Diaminopropane + CO2 (R07650, EC 4.1.1.86). Catalysed by L-2,4-diaminobutyrate decarboxylase: HLI_20505.
  Cadaverine + FADH2 + Oxygen <=> N-Hydroxycadaverine + FAD + H2O (R13598, EC 1.14.13.-). Catalysed by putrescine/cadaverine/1,3-diaminopropane N-hydroxylase: HLI_11475, HLI_13455, HLI_20520.

Modules complete in this genome
  Staphyloferrin A biosynthesis, L-ornithine => staphyloferrin A (M00876)
